Pathway: Phenylalanine, tyrosine and tryptophan biosynthesis - Desulfoscipio gibsoniae
KEGG pathway dgi00400
Organism: Desulfoscipio gibsoniae (Prokaryotes > Bacteria > Clostridia > Desulfoscipio)
Derived from the reference map by orthology, which does not show that the pathway is active here.
Class: Metabolism > Amino acid metabolism

## Shikimate pathway, phosphoenolpyruvate + erythrose-4P => chorismate (module M00022, complete in this genome)
(1) Phosphoenolpyruvate + D-Erythrose 4-phosphate => 2-Dehydro-3-deoxy-D-arabino-heptonate 7-phosphate. Phosphoenolpyruvate + D-Erythrose 4-phosphate + H2O <=> 2-Dehydro-3-deoxy-D-arabino-heptonate 7-phosphate + Orthophosphate (R01826, EC 2.5.1.54). Catalysed by 3-deoxy-7-phosphoheptulonate synthase: Desgi_2547, Desgi_2548, Desgi_3742, Desgi_3774.
(2) 2-Dehydro-3-deoxy-D-arabino-heptonate 7-phosphate => 3-Dehydroquinate. 2-Dehydro-3-deoxy-D-arabino-heptonate 7-phosphate <=> 3-Dehydroquinate + Orthophosphate (R03083, EC 4.2.3.4). Catalysed by 3-dehydroquinate synthase: Desgi_2660.
(3) 3-Dehydroquinate <=> 3-Dehydroshikimate. 3-Dehydroquinate <=> 3-Dehydroshikimate + H2O (R03084, EC 4.2.1.10). Catalysed by 3-dehydroquinate dehydratase II: Desgi_2628.
(4) 3-Dehydroshikimate <=> Shikimate. Shikimate + NADP+ <=> 3-Dehydroshikimate + NADPH + H+ (R02413, EC 1.1.1.25). Catalysed by shikimate dehydrogenase: Desgi_2663.
(5) Shikimate => Shikimate 3-phosphate. ATP + Shikimate <=> ADP + Shikimate 3-phosphate (R02412, EC 2.7.1.71). Catalysed by shikimate kinase: Desgi_2661.
(6) Shikimate 3-phosphate <=> 5-O-(1-Carboxyvinyl)-3-phosphoshikimate. Phosphoenolpyruvate + Shikimate 3-phosphate <=> Orthophosphate + 5-O-(1-Carboxyvinyl)-3-phosphoshikimate (R03460, EC 2.5.1.19). Catalysed by 3-phosphoshikimate 1-carboxyvinyltransferase: Desgi_2545.
(7) 5-O-(1-Carboxyvinyl)-3-phosphoshikimate => Chorismate. 5-O-(1-Carboxyvinyl)-3-phosphoshikimate <=> Chorismate + Orthophosphate (R01714, EC 4.2.3.5). Catalysed by chorismate synthase: Desgi_2662.

## Tryptophan biosynthesis, chorismate => tryptophan (module M00023, complete in this genome)
(1) Chorismate => Anthranilate. Chorismate + Ammonia <=> Anthranilate + Pyruvate + H2O (R00985, EC 4.1.3.27). Catalysed by anthranilate synthase component I: Desgi_3781; anthranilate synthase component II: Desgi_3780. Alternatively: Chorismate + L-Glutamine <=> Anthranilate + Pyruvate + L-Glutamate (R00986, EC 4.1.3.27). Catalysed by anthranilate synthase component I: Desgi_3781; anthranilate synthase component II: Desgi_3780.
(2) Anthranilate <=> N-(5-Phospho-D-ribosyl)anthranilate. N-(5-Phospho-D-ribosyl)anthranilate + Diphosphate <=> Anthranilate + 5-Phospho-alpha-D-ribose 1-diphosphate (R01073, EC 2.4.2.18). Catalysed by anthranilate phosphoribosyltransferase: Desgi_3779.
(3) N-(5-Phospho-D-ribosyl)anthranilate <=> 1-(2-Carboxyphenylamino)-1-deoxy-D-ribulose 5-phosphate (R03509, EC 5.3.1.24). Catalysed by phosphoribosylanthranilate isomerase: Desgi_4131, Desgi_3777.
(4) 1-(2-Carboxyphenylamino)-1-deoxy-D-ribulose 5-phosphate <=> Indoleglycerol phosphate. 1-(2-Carboxyphenylamino)-1-deoxy-D-ribulose 5-phosphate <=> Indoleglycerol phosphate + CO2 + H2O (R03508, EC 4.1.1.48). Catalysed by indole-3-glycerol phosphate synthase: Desgi_3778.
(5) Indoleglycerol phosphate <=> L-Tryptophan. L-Serine + Indoleglycerol phosphate <=> L-Tryptophan + D-Glyceraldehyde 3-phosphate + H2O (R02722, EC 4.2.1.20). Catalysed by tryptophan synthase alpha chain: Desgi_3775; tryptophan synthase beta chain: Desgi_3776; tryptophan synthase beta chain: Desgi_2564.

## Tyrosine biosynthesis, chorismate => HPP => tyrosine (module M00025, partly present)
(1) Chorismate <=> Prephenate (R01715, EC 5.4.99.5). Catalysed by chorismate mutase: Desgi_2549; chorismate mutase: Desgi_2529.
(2) Prephenate <=> 3-(4-Hydroxyphenyl)pyruvate. Prephenate + NAD+ <=> 3-(4-Hydroxyphenyl)pyruvate + CO2 + NADH + H+ (R01728, EC 1.3.1.12). Catalysed by prephenate dehydrogenase: Desgi_2546.
(3) 3-(4-Hydroxyphenyl)pyruvate <=> L-Tyrosine. L-Tyrosine + 2-Oxoglutarate <=> 3-(4-Hydroxyphenyl)pyruvate + L-Glutamate (R00734, EC 2.6.1.1, 2.6.1.9). Catalysed by aspartate aminotransferase: Desgi_3000; histidinol-phosphate aminotransferase: Desgi_3214, Desgi_2466; aspartate aminotransferase: Desgi_3270.

## Further reactions
Phenylpyruvate <=> L-Phenylalanine. L-Phenylalanine + 2-Oxoglutarate <=> Phenylpyruvate + L-Glutamate (R00694, EC 2.6.1.1, 2.6.1.9). Catalysed by aspartate aminotransferase: Desgi_3000; histidinol-phosphate aminotransferase: Desgi_3214, Desgi_2466; aspartate aminotransferase: Desgi_3270.
Indoleglycerol phosphate <=> Indole. Indoleglycerol phosphate <=> Indole + D-Glyceraldehyde 3-phosphate (R02340, EC 4.2.1.20). Catalysed by tryptophan synthase alpha chain: Desgi_3775; tryptophan synthase beta chain: Desgi_3776; tryptophan synthase beta chain: Desgi_2564.
Indole => L-Tryptophan. L-Serine + Indole <=> L-Tryptophan + H2O (R00674, EC 4.2.1.20). Catalysed by tryptophan synthase alpha chain: Desgi_3775; tryptophan synthase beta chain: Desgi_3776; tryptophan synthase beta chain: Desgi_2564.

## Modules complete in this genome
Shikimate pathway, phosphoenolpyruvate + erythrose-4P => chorismate (M00022)
Tryptophan biosynthesis, chorismate => tryptophan (M00023)
